Coenzyme F0 biosynthesis in Euzebya pacifica

Class: Cofactor biosynthesis. Proteins placed by automatic annotation (unreviewed entries).

Member: 5-amino-6-(D-ribitylamino)uracil--L-tyrosine 4-hydroxyphenyl transferase (EC 2.5.1.147); 7,8-didemethyl-8-hydroxy-5-deazariboflavin synthase (EC 4.3.1.32). Genes: DVS28_a4427 (A0A346Y3P5)
  5-amino-6-(D-ribitylamino)uracil + L-tyrosine + S-adenosyl-L-methionine = 5-amino-5-(4-hydroxybenzyl)-6-(D-ribitylimino)-5,6-dihydrouracil + 2-iminoacetate + 5'-deoxyadenosine + L-methionine + H(+) [RHEA:55200]
  5-amino-5-(4-hydroxybenzyl)-6-(D-ribitylimino)-5,6-dihydrouracil + S-adenosyl-L-methionine = 7,8-didemethyl-8-hydroxy-5-deazariboflavin + 5'-deoxyadenosine + L-methionine + NH4(+) + H(+) [RHEA:55204]
